PDGFR-beta pathway
Equus caballus pathway, WikiPathways WP3972
This pathway was inferred from Homo sapiens pathway WP3972.gpml (WP3972_r137057) with a 96.0% conversion rate.
Classified as: cancer pathway; signaling pathway; ovarian cancer pathway; ovarian cancer

Simplified PDGFR-beta pathway, based on figure 7B from Zhang et al. 

Platelet-derived growth factor receptors (PDGFR) are cell surface tyrosine kinase receptors for members of the platelet-derived growth factor (PDGF) family. PDGF subunits -A and -B are important factors regulating cell proliferation, cellular differentiation, cell growth, development and many diseases including cancer. There are two forms of the PDGFR, alpha and beta each encoded by a different gene. Depending on which growth factor is bound, PDGFR homo- or heterodimerizes. 
Source: Wikipedia
Protein phosphorylation sites were added based on information from PhosphoSitePlus (R), www.phosphosite.org.

Interactions (the order is not curated; it follows the arrows of the diagram):
1. PDGFRB leads to PIK3CA {P}
2. PDGFRB leads to GRB2
3. PDGFRB leads to JAK2 {P}
4. PDGFRB leads to EIF2AK2
5. PDGFRB leads to JAK1 {P at Tyr701, P}
6. PIK3CA {P} leads to PIK3R1 {P}
7. PIK3CA {P} leads to PLCG1 {P}
8. PIK3R1 {P} leads to PLCG1 {P}
9. PLCG1 {P} leads to PRKCA {P at Thr638}
10. PRKCA {P at Thr638} leads to MAPK3 {P at Tyr204, P at Thr202}
11. MAPK3 {P at Tyr204, P at Thr202} leads to ELK1 [nucleus]
12. ELK1 [nucleus] binds SRF {P} [nucleus]
13. GRB2 leads to SHC1 {P}
14. SHC1 {P} leads to SOS1 {P}
15. SOS1 {P} leads to RASA1 {P}
16. RASA1 {P} leads to HRAS {P}
17. HRAS {P} leads to RAF1 {P at Thr491, P at Ser338}
18. HRAS {P} leads to MAP3K1 {P}
19. RAF1 {P at Thr491, P at Ser338} leads to MAP3K1 {P}
20. MAP3K1 {P} leads to MAP2K1
21. MAP2K1 leads to MAPK8
22. MAPK8 leads to JUN {P at Ser73, P at Ser63, P at Thr91, P at Thr93} [nucleus]
23. JUN {P at Ser73, P at Ser63, P at Thr91, P at Thr93} [nucleus] binds FOS [nucleus]
24. JAK2 {P} leads to STAT3 {P at Tyr705}
25. EIF2AK2 leads to STAT3 {P at Tyr705}
26. JAK1 {P at Tyr701, P} leads to STAT3 {P at Tyr705}
27. JAK1 {P at Tyr701, P} leads to PRKCB {P}
28. JAK1 {P at Tyr701, P} leads to STAT1 {P at Ser727}
29. JAK1 {P at Tyr701, P} leads to STAT5B {P at Tyr699}
30. PRKCB {P} leads to MAPK3 {P at Tyr204, P at Thr202}
31. PRKCB {P} leads to STAT6
32. STAT1 {P at Ser727} leads to STAT5A {P}
33. MAP2K4 {P} leads to MAPK8

Genes and proteins (29): PIK3CA, PDGFRB, PLCG1, PRKCA, MAPK3, PIK3R1, JAK1, PRKCB, STAT6, JAK2, EIF2AK2, STAT3, STAT1, STAT5A, GRB2, HRAS, SOS1, SHC1, RASA1, MAP3K1, MAP2K1, STAT5B, MAPK8, MAP2K4, RAF1, ELK1, SRF, FOS, JUN

Diagram labels: Extracellular; Cytoplasm; Nucleus
References:
- Hornbeck PV et al. (2015) PhosphoSitePlus, 2014: mutations, PTMs and recalibrations. Nucleic Acids Res. PMID 25514926
- Zhang H et al. (2016) Integrated Proteogenomic Characterization of Human High-Grade Serous Ovarian Cancer. Cell. PMID 27372738